# RNA biosynthesis > RNA polymerase II-dependent transcription > transcription co-activation > MEDIATOR complex > middle module

Organism: Glycine max
Source: MapMan bin assignment (MapMan store resource 533)

RNA biosynthesis > RNA polymerase II-dependent transcription > transcription co-activation > MEDIATOR complex > middle module > component MED4 (3):
LOC100812071, LOC100812941, LOC100796958

RNA biosynthesis > RNA polymerase II-dependent transcription > transcription co-activation > MEDIATOR complex > middle module > component MED7 (2):
LOC100792250, LOC100812231

RNA biosynthesis > RNA polymerase II-dependent transcription > transcription co-activation > MEDIATOR complex > middle module > component MED9 (2):
LOC100305737, LOC100803884

RNA biosynthesis > RNA polymerase II-dependent transcription > transcription co-activation > MEDIATOR complex > middle module > component MED10 (2):
- LOC100797517 (mediator of RNA polymerase II transcription subunit 10b)
- LOC100806084 (mediator of RNA polymerase II transcription subunit 10-like)

RNA biosynthesis > RNA polymerase II-dependent transcription > transcription co-activation > MEDIATOR complex > middle module > component MED21 (1):
- LOC100306480 (uncharacterized LOC100306480)

RNA biosynthesis > RNA polymerase II-dependent transcription > transcription co-activation > MEDIATOR complex > middle module > component MED31 (2):
- LOC100527879 (SOH1 domain-containing protein)
- LOC100818057 (mediator of RNA polymerase II transcription subunit 31)

Identifier: 15.3.4.4.2
Parent bin: RNA biosynthesis > RNA polymerase II-dependent transcription > transcription co-activation > MEDIATOR complex
Child terms with annotated genes: RNA biosynthesis > RNA polymerase II-dependent transcription > transcription co-activation > MEDIATOR complex > middle module > component MED4 (3); RNA biosynthesis > RNA polymerase II-dependent transcription > transcription co-activation > MEDIATOR complex > middle module > component MED7 (2); RNA biosynthesis > RNA polymerase II-dependent transcription > transcription co-activation > MEDIATOR complex > middle module > component MED9 (2); RNA biosynthesis > RNA polymerase II-dependent transcription > transcription co-activation > MEDIATOR complex > middle module > component MED10 (2); RNA biosynthesis > RNA polymerase II-dependent transcription > transcription co-activation > MEDIATOR complex > middle module > component MED21 (1); RNA biosynthesis > RNA polymerase II-dependent transcription > transcription co-activation > MEDIATOR complex > middle module > component MED31 (2)
